Pathway: ABC transporters - Streptomyces flavusporus
KEGG pathway sflu02010
Organism: Streptomyces flavusporus (Prokaryotes > Bacteria > Actinomycetota > Streptomyces)
The steps and any description are KEGG's general ones. This genome's genes are matched to them by orthology.
Only part of this genome's gene assignments is listed here.
Class: Environmental Information Processing > Membrane transport

Interactions and regulation (reference wiring, genes placed by orthology):
Orthophosphate is linked to the complex of pstA + pstC (relation type not given).
Oleandomycin is linked to ACKTSN_33250 [oleC5] (relation type not given).
Spermidine/Putrescine is linked to ACKTSN_42150 [potB] (relation type not given).
Molybdate is linked to modA (relation type not given).
Betaine/Choline/L-Proline is linked to ACKTSN_29220 [opuC] (relation type not given).
L-Valine/L-Leucine/L-Isoleucine is linked to ACKTSN_42830 [livK] (relation type not given).
Melibiose/Raffinose/Isomaltotriose is linked to ACKTSN_13560 [msmG] (relation type not given).
Oligopeptide is linked to ACKTSN_16840 [oppC] (relation type not given).
alpha,alpha-Trehalose/Maltose is linked to ACKTSN_01710 [thuG] (relation type not given).
N-Acetyl-D-glucosamine is linked to ngcE (relation type not given).
Cellobiose is linked to ACKTSN_07090 [cebE] (relation type not given).
Chitobiose is linked to the complex of ACKTSN_16155 [dasB] + ACKTSN_16160 [dasA] (relation type not given).
Xylobiose is linked to ACKTSN_18790 [bxlE] (relation type not given).
Phospholipid is linked to ACKTSN_09650 [mlaD] (relation type not given).
Coelichelin/Fe-enterobactin is linked to ACKTSN_36130 [fepD] (relation type not given).
Adenosine/Inosine/Uridine is linked to ACKTSN_17955 [bmpA] (relation type not given).
D-Xylose is linked to ACKTSN_22190 [xylF] (relation type not given).
AI-2/D-Ribose/D-Xylose is linked to ACKTSN_46520 [rbsB] (relation type not given).
Cobalt ion is linked to cbiQ (relation type not given).
Nickel is linked to cbiQ (relation type not given).
D-Rhamnose is linked to rhaS (relation type not given).

Genes:
ACKTSN_42830: ABC transporter substrate-binding protein [K01999]
cbiQ (ACKTSN_15625): cobalt/nickel transport system permease protein [K02008]
cbiQ (ACKTSN_27510): cobalt/nickel transport system permease protein [K02008]
modA (ACKTSN_38670): molybdate transport system substrate-binding protein [K02020]
pstC (ACKTSN_24895): phosphate transport system permease protein [K02037]
pstC (ACKTSN_31885): phosphate transport system permease protein [K02037]
pstA (ACKTSN_24900): phosphate transport system permease protein [K02038]
pstA (ACKTSN_31890): phosphate transport system permease protein [K02038]
pstA (ACKTSN_46640): phosphate transport system permease protein [K02038]
ACKTSN_09650: MCE family protein [K02067]
ACKTSN_29220: glycine betaine ABC transporter substrate-binding protein [K05845]
rbsD (ACKTSN_30280): D-ribose pyranase [K06726; EC 5.4.99.62]
ACKTSN_17955: BMP family protein [K07335]
ftsX (ACKTSN_28945): cell division transport system permease protein [K09811]
ftsE (ACKTSN_28940): cell division transport system ATP-binding protein [K09812]
ACKTSN_13560: carbohydrate ABC transporter permease [K10119]
ngcE (ACKTSN_11370): N-acetylglucosamine transport system substrate-binding protein [K10200]
ACKTSN_01710: carbohydrate ABC transporter permease [K10238]
ACKTSN_07090: extracellular solute-binding protein [K10240]
ACKTSN_46520: substrate-binding domain-containing protein [K10439]
ACKTSN_22190: sugar ABC transporter substrate-binding protein [K10543]
chvE (ACKTSN_26765): putative multiple sugar transport system substrate-binding protein [K10546]
chvE (ACKTSN_32345): putative multiple sugar transport system substrate-binding protein [K10546]
mmsB (ACKTSN_32335): putative multiple sugar transport system permease protein [K10547]
mmsA (ACKTSN_32340): putative multiple sugar transport system ATP-binding protein [K10548; EC 7.5.2.-]
rhaS (ACKTSN_03425): rhamnose transport system substrate-binding protein [K10559]
ACKTSN_42150: ABC transporter permease [K11071]
ACKTSN_16840: ABC transporter permease [K15582]
cydD (ACKTSN_23865): ATP-binding cassette, subfamily C, bacterial CydCD [K16014]
ACKTSN_18790: ABC transporter substrate-binding protein [K17326]
ACKTSN_16160: extracellular solute-binding protein [K17329]
ACKTSN_16155: carbohydrate ABC transporter permease [K17330]
ACKTSN_33250: ABC transporter permease [K18233]
ACKTSN_36130: FecCD family ABC transporter permease [K23186]
